Protein biosynthesis > organelle machinery > plastidial ribosome > large ribosomal subunit proteome > component psRPL6
Solanum lycopersicum, MapMan bin assignment (PLAZA 5.0)

Identifier: 17.7.2.1.6
Parent bin: Protein biosynthesis > organelle machinery > plastidial ribosome > large ribosomal subunit proteome

Genes assigned to this bin (1):
- LOC101248086 (50S ribosomal protein L6, chloroplastic)
